# Vesicle trafficking > Golgi-ER retrograde trafficking > Coat protein I (COPI) coatomer machinery

Organism: Ceratophyllum demersum
Source: MapMan bin assignment (PLAZA 5.0)

Vesicle trafficking > Golgi-ER retrograde trafficking > Coat protein I (COPI) coatomer machinery > coat protein complex (18):
- CDE04G3634
- CDE12G0933
- CDE05G1801
- CDE06G0721
- CDE04G0977
- CDE12G0240
- CDE04G1484
- CDE09G0115
- CDE11G0570
- CDE02G1776
- CDE05G0005
- CDE07G1838
- CDE04G2098
- CDE06G2577
- CDE07G1600
- CDE02G1412
- CDE06G2840
- CDE02G0294

Identifier: 22.2.1
Parent bin: Vesicle trafficking > Golgi-ER retrograde trafficking
Child terms with annotated genes: Vesicle trafficking > Golgi-ER retrograde trafficking > Coat protein I (COPI) coatomer machinery > coat protein complex (18)
